# Glycine, serine and threonine metabolism - Paracoccus fistulariae
KEGG pathway pfis00260
Organism: Paracoccus fistulariae (Prokaryotes > Bacteria > Alphaproteobacteria > Paracoccus)
Derived from the reference map by orthology, which does not show that the pathway is active here.
Only part of this genome's gene assignments is listed here.
Class: Metabolism > Amino acid metabolism

## Serine biosynthesis, glycerate-3P => serine (module M00020, complete in this genome)
1) 3-Phospho-D-glycerate <=> 3-Phosphonooxypyruvate. 3-Phospho-D-glycerate + NAD+ <=> 3-Phosphonooxypyruvate + NADH + H+ (R01513, EC 1.1.1.95). Catalysed by D-3-phosphoglycerate dehydrogenase / 2-oxoglutarate reductase: JHX87_11735.
2) 3-Phosphonooxypyruvate <=> O-Phospho-L-serine. O-Phospho-L-serine + 2-Oxoglutarate <=> 3-Phosphonooxypyruvate + L-Glutamate (R04173, EC 2.6.1.52). Catalysed by phosphoserine aminotransferase: JHX87_11730.
3) O-Phospho-L-serine => L-Serine. O-Phospho-L-serine + H2O <=> L-Serine + Orthophosphate (R00582, EC 3.1.3.3). Catalysed by phosphoserine phosphatase: serB (JHX87_11725).

## Ectoine biosynthesis, aspartate => ectoine (module M00033, complete in this genome)
1) L-Aspartate => 4-Phospho-L-aspartate. Reaction R00480.
2) 4-Phospho-L-aspartate => L-Aspartate 4-semialdehyde. Reaction R02291.
3) L-Aspartate 4-semialdehyde => L-2,4-Diaminobutanoate. L-Glutamate + L-Aspartate 4-semialdehyde <=> 2-Oxoglutarate + L-2,4-Diaminobutanoate (R06977, EC 2.6.1.76). Catalysed by diaminobutyrate-2-oxoglutarate transaminase: ectB (JHX87_17035).
4) L-2,4-Diaminobutanoate => N(gamma)-Acetyldiaminobutyrate. L-2,4-Diaminobutanoate + Acetyl-CoA <=> N(gamma)-Acetyldiaminobutyrate + CoA (R06978, EC 2.3.1.178). Catalysed by L-2,4-diaminobutyric acid acetyltransferase: ectA (JHX87_17030).
5) N(gamma)-Acetyldiaminobutyrate => Ectoine. N(gamma)-Acetyldiaminobutyrate <=> H2O + Ectoine (R06979, EC 4.2.1.108). Catalysed by L-ectoine synthase: JHX87_17040.

## Glycine cleavage system (module M00621, complete in this genome)
1) Glycine + Lipoylprotein <=> [Protein]-S8-aminomethyldihydrolipoyllysine + CO2 (R03425, EC 1.4.4.2). Catalysed by glycine cleavage system P protein (glycine dehydrogenase): gcvP (JHX87_12615).
2) [Protein]-S8-aminomethyldihydrolipoyllysine + Tetrahydrofolate <=> Dihydrolipoylprotein + 5,10-Methylenetetrahydrofolate + Ammonia (R04125, EC 2.1.2.10). Catalysed by glycine cleavage system T protein (aminomethyltransferase): gcvT (JHX87_12625).
3) Dihydrolipoylprotein => Lipoylprotein. Dihydrolipoylprotein + NAD+ <=> Lipoylprotein + NADH + H+ (R03815, EC 1.8.1.4). Catalysed by dihydrolipoyl dehydrogenase: lpdA (JHX87_04150), lpdA (JHX87_05285), lpdA (JHX87_06550).
4) From the substrate of step 2: Glycine + Tetrahydrofolate => Ammonia + 5,10-Methylenetetrahydrofolate. Glycine + Tetrahydrofolate + NAD+ <=> 5,10-Methylenetetrahydrofolate + Ammonia + CO2 + NADH + H+ (R01221, EC 1.4.1.27). Catalysed by glycine cleavage system P protein (glycine dehydrogenase): gcvP; dihydrolipoyl dehydrogenase: lpdA; glycine cleavage system T protein (aminomethyltransferase): gcvT; glycine cleavage system H protein: gcvH (JHX87_12620).

## Ectoine degradation, ectoine => aspartate (module M00919, complete in this genome)
1) Ectoine => N(alpha)-Acetyl-L-2,4-diaminobutyrate. Ectoine + H2O <=> N(alpha)-Acetyl-L-2,4-diaminobutyrate (R09800, EC 3.5.4.44). Catalysed by ectoine hydrolase: doeA (JHX87_00890).
2) N(alpha)-Acetyl-L-2,4-diaminobutyrate => L-2,4-Diaminobutanoate. N(alpha)-Acetyl-L-2,4-diaminobutyrate + H2O <=> L-2,4-Diaminobutanoate + Acetate (R09801, EC 3.5.1.125). Catalysed by N2-acetyl-L-2,4-diaminobutanoate deacetylase: doeB (JHX87_00885).
3) L-2,4-Diaminobutanoate => L-Aspartate 4-semialdehyde. Reaction R06977 (ectB), as in step 3 of module M00033.
4) L-Aspartate 4-semialdehyde => L-Aspartate. Reaction R09805.

## Betaine degradation, bacteria, betaine => pyruvate (module M00975, partly present)
1) Betaine => N,N-Dimethylglycine. Reaction R13016.
2) N,N-Dimethylglycine => Sarcosine. Reaction R01564 or R01565 or R13028.
3) Sarcosine => Glycine. Sarcosine + H2O + Oxygen <=> Glycine + Formaldehyde + Hydrogen peroxide (R00610, EC 1.5.3.1). Catalysed by sarcosine oxidase, subunit beta: JHX87_07920; sarcosine oxidase, subunit delta: JHX87_07905; sarcosine oxidase, subunit gamma: JHX87_07895. Alternatively: Sarcosine + Tetrahydrofolate + Oxygen <=> Glycine + 5,10-Methylenetetrahydrofolate + Hydrogen peroxide (R12967, EC 1.5.3.24). Catalysed by sarcosine oxidase, subunit beta: JHX87_07920; sarcosine oxidase, subunit delta: JHX87_07905; sarcosine oxidase, subunit gamma: JHX87_07895.
4) Glycine <=> L-Serine. 5,10-Methylenetetrahydrofolate + Glycine + H2O <=> Tetrahydrofolate + L-Serine (R00945, EC 2.1.2.1). Catalysed by glycine hydroxymethyltransferase: JHX87_05710.
5) L-Serine => Pyruvate. L-Serine <=> Pyruvate + Ammonia (R00220, EC 4.3.1.17). Catalysed by L-serine dehydratase: JHX87_04930.

## Further reactions
  Choline => Betaine aldehyde. Choline + Acceptor <=> Betaine aldehyde + Reduced acceptor (R01025, EC 1.1.99.1). Catalysed by choline dehydrogenase: betA (JHX87_01245).
  5-Hydroxyectoine <=> (2S,3S)-2-Acetamido-3-hydroxy-4-aminobutyrate. 5-Hydroxyectoine + H2O <=> (2S,3S)-2-Acetamido-3-hydroxy-4-aminobutyrate (R13638, EC 3.5.4.44). Catalysed by ectoine hydrolase: doeA.
  (2S,3S)-2-Acetamido-3-hydroxy-4-aminobutyrate => 4-Amino-L-allothreonine. (2S,3S)-2-Acetamido-3-hydroxy-4-aminobutyrate + H2O <=> 4-Amino-L-allothreonine + Acetate (R13639, EC 3.5.1.125). Catalysed by N2-acetyl-L-2,4-diaminobutanoate deacetylase: doeB.
  Aminoacetone => Methylglyoxal. Aminoacetone + H2O + Oxygen <=> Methylglyoxal + Ammonia + Hydrogen peroxide (R02529, EC 1.4.3.4). Catalysed by monoamine oxidase: JHX87_14490.
  Glycine <=> Glyoxylate. Glycine + 2-Oxoglutarate <=> Glyoxylate + L-Glutamate (R00372, EC 2.6.1.44). Catalysed by alanine-glyoxylate transaminase / serine-glyoxylate transaminase / serine-pyruvate transaminase: JHX87_04035, JHX87_09555.
  Glycine => 5-Aminolevulinate. Succinyl-CoA + Glycine <=> 5-Aminolevulinate + CoA + CO2 (R00830, EC 2.3.1.37). Catalysed by 5-aminolevulinate synthase: hemA (JHX87_05620).
  L-Serine <=> Hydroxypyruvate. L-Serine + Pyruvate <=> Hydroxypyruvate + L-Alanine (R00585, EC 2.6.1.51). Catalysed by alanine-glyoxylate transaminase / serine-glyoxylate transaminase / serine-pyruvate transaminase: JHX87_04035, JHX87_09555.
  L-Serine <=> Glycine. L-Serine + Glyoxylate <=> Hydroxypyruvate + Glycine (R00588, EC 2.6.1.45). Catalysed by alanine-glyoxylate transaminase / serine-glyoxylate transaminase / serine-pyruvate transaminase: JHX87_04035, JHX87_09555.
  L-Serine => L-Tryptophan. L-Serine + Indoleglycerol phosphate <=> L-Tryptophan + D-Glyceraldehyde 3-phosphate + H2O (R02722, EC 4.2.1.20). Catalysed by tryptophan synthase alpha chain: JHX87_02055; tryptophan synthase beta chain: trpB (JHX87_03765).
  D-Glycerate <=> Hydroxypyruvate. D-Glycerate + NAD+ <=> Hydroxypyruvate + NADH + H+ (R01388, EC 1.1.1.81). Catalysed by glyoxylate/hydroxypyruvate reductase: JHX87_14785.
  D-Glycerate <=> Hydroxypyruvate. D-Glycerate + NADP+ <=> Hydroxypyruvate + NADPH + H+ (R01392, EC 1.1.1.79, 1.1.1.81). Catalysed by glyoxylate/hydroxypyruvate reductase: JHX87_14785.
  D-Glycerate => 2-Phospho-D-glycerate. D-Glycerate + ATP <=> 2-Phospho-D-glycerate + ADP (R08572, EC 2.7.1.165). Catalysed by glycerate 2-kinase: JHX87_16060.
  2-Phospho-D-glycerate <=> 3-Phospho-D-glycerate (R01518, EC 5.4.2.12). Catalysed by 2,3-bisphosphoglycerate-independent phosphoglycerate mutase: JHX87_09385.

## Modules complete in this genome
  Serine biosynthesis, glycerate-3P => serine (M00020)
  Ectoine biosynthesis, aspartate => ectoine (M00033)
  Glycine cleavage system (M00621)
  Ectoine degradation, ectoine => aspartate (M00919)
